A KEGG organism pathway
Organism: Zalophus californianus (California sea lion) (Eukaryotes > Animals > Mammals > Carnivora)
Projected from a reference pathway through KEGG orthologs, so not all of it need apply to this organism.

[Reaction sequence 1]
1) Tetrahydrofolate <=> 5,10-Methylenetetrahydrofolate. 5,10-Methylenetetrahydrofolate + Glycine + H2O <=> Tetrahydrofolate + L-Serine (R00945, EC 2.1.2.1). Catalysed by glycine hydroxymethyltransferase: SHMT1 (113908024), 113914494, SHMT2 (113921915).
2) 5,10-Methylenetetrahydrofolate <=> 5,10-Methenyltetrahydrofolate. 5,10-Methylenetetrahydrofolate + NADP+ <=> 5,10-Methenyltetrahydrofolate + NADPH (R01220, EC 1.5.1.5). Catalysed by methylenetetrahydrofolate dehydrogenase (NADP+) / methenyltetrahydrofolate cyclohydrolase / formyltetrahydrofolate synthetase: MTHFD1 (113909448). Alternatively: 5,10-Methylenetetrahydrofolate + NAD+ <=> 5,10-Methenyltetrahydrofolate + NADH (R01218, EC 1.5.1.15). Catalysed by methylenetetrahydrofolate dehydrogenase(NAD+) / 5,10-methenyltetrahydrofolate cyclohydrolase: MTHFD2L (113925939), MTHFD2 (113937926).
3) 5,10-Methenyltetrahydrofolate <=> 10-Formyltetrahydrofolate. 5,10-Methenyltetrahydrofolate + H2O <=> 10-Formyltetrahydrofolate + H+ (R01655, EC 3.5.4.9). Catalysed by methylenetetrahydrofolate dehydrogenase (NADP+) / methenyltetrahydrofolate cyclohydrolase / formyltetrahydrofolate synthetase: MTHFD1; methylenetetrahydrofolate dehydrogenase(NAD+) / 5,10-methenyltetrahydrofolate cyclohydrolase: MTHFD2L, MTHFD2.
4) 10-Formyltetrahydrofolate <=> Tetrahydrofolate. Tetrahydrofolate + Formate + ATP <=> ADP + Orthophosphate + 10-Formyltetrahydrofolate (R00943, EC 6.3.4.3). Catalysed by methylenetetrahydrofolate dehydrogenase (NADP+) / methenyltetrahydrofolate cyclohydrolase / formyltetrahydrofolate synthetase: MTHFD1; monofunctional C1-tetrahydrofolate synthase, mitochondrial: MTHFD1L (113927029), 113935598.

[Reaction sequence 2]
1) L-Methionine => S-Adenosyl-L-methionine. Orthophosphate + Diphosphate + S-Adenosyl-L-methionine <=> ATP + L-Methionine + H2O (R00177, EC 2.5.1.6). Catalysed by S-adenosylmethionine synthetase: MAT1A (113923832), MAT2B (113929095), MAT2A (113937691).
2) S-Adenosyl-L-methionine => S-Adenosyl-L-homocysteine. S-Adenosyl-L-methionine + DNA cytosine <=> S-Adenosyl-L-homocysteine + 5-Methylcytosine in DNA (R04858, EC 2.1.1.37). Catalysed by DNA (cytosine-5)-methyltransferase 1: DNMT1 (113917750); DNA (cytosine-5)-methyltransferase 3: DNMT3A (113937237).
3) S-Adenosyl-L-homocysteine => L-Homocysteine. S-Adenosyl-L-homocysteine + H2O <=> Adenosine + L-Homocysteine (R00192, EC 3.13.2.1). Catalysed by adenosylhomocysteinase: AHCYL2 (113911042), AHCYL1 (113930904), AHCY (113937038).
4) L-Serine + L-Homocysteine => L-Cystathionine. L-Serine + L-Homocysteine <=> L-Cystathionine + H2O (R01290, EC 4.2.1.22). Catalysed by cystathionine beta-synthase: CBS (113918546).

[Reaction sequence 3]
1) Choline => Betaine aldehyde. Choline + Acceptor <=> Betaine aldehyde + Reduced acceptor (R01025, EC 1.1.99.1). Catalysed by choline dehydrogenase: CHDH (113916798).
2) Betaine aldehyde => Betaine. Betaine aldehyde + NAD+ + H2O <=> Betaine + NADH + 2 H+ (R02565, EC 1.2.1.8). Catalysed by aldehyde dehydrogenase family 7 member A1: ALDH7A1 (113928974). Alternatively: Betaine aldehyde + NADP+ + H2O <=> Betaine + NADPH + 2 H+ (R02566, EC 1.2.1.8). Catalysed by aldehyde dehydrogenase family 7 member A1: ALDH7A1.

[Reaction sequence 4]
1) Betaine => N,N-Dimethylglycine. Betaine + L-Homocysteine <=> N,N-Dimethylglycine + L-Methionine (R02821, EC 2.1.1.5). Catalysed by betaine-homocysteine S-methyltransferase: BHMT (113929554).
2) N,N-Dimethylglycine => Sarcosine. N,N-Dimethylglycine + Tetrahydrofolate + Electron-transferring flavoprotein <=> Sarcosine + 5,10-Methylenetetrahydrofolate + Reduced electron-transferring flavoprotein (R01565, EC 1.5.8.4). Catalysed by dimethylglycine dehydrogenase: DMGDH (113929748).
3) Sarcosine => Glycine. Sarcosine + Tetrahydrofolate + Electron-transferring flavoprotein <=> Glycine + 5,10-Methylenetetrahydrofolate + Reduced electron-transferring flavoprotein (R00611, EC 1.5.8.3). Catalysed by sarcosine dehydrogenase: SARDH (113933946).

[Further reactions]
  L-Cystathionine => L-Cysteine. L-Cystathionine + H2O <=> L-Cysteine + Ammonia + 2-Oxobutanoate (R01001, EC 4.4.1.1). Catalysed by cystathionine gamma-lyase: CTH (113913628).
  5-Methyltetrahydrofolate <=> Tetrahydrofolate. 5-Methyltetrahydrofolate + L-Homocysteine <=> Tetrahydrofolate + L-Methionine (R00946, EC 2.1.1.13). Catalysed by 5-methyltetrahydrofolate--homocysteine methyltransferase: MTR (113923351).
  Tetrahydrofolate <=> 5,10-Methylenetetrahydrofolate. [Protein]-S8-aminomethyldihydrolipoyllysine + Tetrahydrofolate <=> Dihydrolipoylprotein + 5,10-Methylenetetrahydrofolate + Ammonia (R04125, EC 2.1.2.10). Catalysed by glycine cleavage system T protein (aminomethyltransferase): AMT (113916292).
  5,10-Methylenetetrahydrofolate => 5-Methyltetrahydrofolate. 5-Methyltetrahydrofolate + NADP+ <=> 5,10-Methylenetetrahydrofolate + NADPH + H+ (R01224, EC 1.5.1.53). Catalysed by methylenetetrahydrofolate reductase (NADPH): MTHFR (113933704).
  5,10-Methylenetetrahydrofolate <=> Dihydrofolate. dUMP + 5,10-Methylenetetrahydrofolate <=> Dihydrofolate + dTMP (R02101, EC 2.1.1.45). Catalysed by thymidylate synthase: TYMS (113912637).
  Dihydrofolate <=> Tetrahydrofolate. Tetrahydrofolate + NAD+ <=> Dihydrofolate + NADH + H+ (R00936, EC 1.5.1.3). Catalysed by dihydrofolate reductase: 113925224, DHFR (113929321).
  Dihydrofolate <=> Tetrahydrofolate. Tetrahydrofolate + NADP+ <=> Dihydrofolate + NADPH + H+ (R00939, EC 1.5.1.3). Catalysed by dihydrofolate reductase: 113925224, DHFR.
  5,10-Methenyltetrahydrofolate => Folinic acid. Folinic acid <=> 5,10-Methenyltetrahydrofolate + H2O (R02300, EC 2.1.2.10). Catalysed by glycine cleavage system T protein (aminomethyltransferase): AMT.
  Folinic acid => 5,10-Methenyltetrahydrofolate. ATP + Folinic acid + H+ <=> ADP + Orthophosphate + 5,10-Methenyltetrahydrofolate (R02301, EC 6.3.3.2). Catalysed by 5-formyltetrahydrofolate cyclo-ligase: MTHFS (113909797).
  5,10-Methenyltetrahydrofolate <=> 5-Formiminotetrahydrofolate. 5-Formiminotetrahydrofolate + H+ <=> 5,10-Methenyltetrahydrofolate + Ammonia (R02302, EC 4.3.1.4). Catalysed by glutamate formiminotransferase / formiminotetrahydrofolate cyclodeaminase: FTCD (113917692).
  5-Formiminotetrahydrofolate <=> Tetrahydrofolate. 5-Formiminotetrahydrofolate + L-Glutamate <=> Tetrahydrofolate + N-Formimino-L-glutamate (R02287, EC 2.1.2.5). Catalysed by glutamate formiminotransferase / formiminotetrahydrofolate cyclodeaminase: FTCD.
  5,10-Methenyltetrahydrofolate => Tetrahydrofolate. 5'-Phosphoribosylglycinamide + 5,10-Methenyltetrahydrofolate + H2O <=> 5'-Phosphoribosyl-N-formylglycinamide + Tetrahydrofolate (R04326, EC 2.1.2.2). Catalysed by phosphoribosylamine--glycine ligase / phosphoribosylglycinamide formyltransferase / phosphoribosylformylglycinamidine cyclo-ligase: GART (113918308).
  Folinic acid => Tetrahydrofolate. Folinic acid + L-Glutamate <=> Tetrahydrofolate + N-Formyl-L-glutamate (R03189, EC 2.1.2.5). Catalysed by glutamate formiminotransferase / formiminotetrahydrofolate cyclodeaminase: FTCD.
  10-Formyltetrahydrofolate => Tetrahydrofolate. 10-Formyltetrahydrofolate + NADP+ + H2O <=> Tetrahydrofolate + CO2 + NADPH + H+ (R00941, EC 1.5.1.6). Catalysed by formyltetrahydrofolate dehydrogenase: ALDH1L1 (113917843), ALDH1L2 (113922912).
  10-Formyltetrahydrofolate <=> Tetrahydrofolate. 10-Formyltetrahydrofolate + 5'-Phosphoribosylglycinamide <=> Tetrahydrofolate + 5'-Phosphoribosyl-N-formylglycinamide (R04325, EC 2.1.2.2). Catalysed by phosphoribosylamine--glycine ligase / phosphoribosylglycinamide formyltransferase / phosphoribosylformylglycinamidine cyclo-ligase: GART.
  10-Formyltetrahydrofolate <=> Tetrahydrofolate. 10-Formyltetrahydrofolate + 1-(5'-Phosphoribosyl)-5-amino-4-imidazolecarboxamide <=> Tetrahydrofolate + 1-(5'-Phosphoribosyl)-5-formamido-4-imidazolecarboxamide (R04560, EC 2.1.2.3). Catalysed by phosphoribosylaminoimidazolecarboxamide formyltransferase / IMP cyclohydrolase: ATIC (113919923).
  Glycine + S-Adenosyl-L-methionine => Sarcosine + S-Adenosyl-L-homocysteine. S-Adenosyl-L-methionine + Glycine <=> S-Adenosyl-L-homocysteine + Sarcosine (R00367, EC 2.1.1.20). Catalysed by glycine N-methyltransferase: GNMT (113926507).
  L-Homocysteine => L-Methionine. S-Methyl-L-methionine + L-Homocysteine <=> 2 L-Methionine (R11063, EC 2.1.1.10). Catalysed by homocysteine S-methyltransferase: 113929935.
  Folate => Tetrahydrofolate. Tetrahydrofolate + 2 NAD+ <=> Folate + 2 NADH + 2 H+ (R00937, EC 1.5.1.3). Catalysed by dihydrofolate reductase: 113925224, DHFR.
  Folate => Tetrahydrofolate. Tetrahydrofolate + 2 NADP+ <=> Folate + 2 NADPH + 2 H+ (R00940, EC 1.5.1.3). Catalysed by dihydrofolate reductase: 113925224, DHFR.
  Folate <=> Dihydrofolate. Dihydrofolate + NAD+ <=> Folate + NADH + H+ (R02235, EC 1.5.1.3). Catalysed by dihydrofolate reductase: 113925224, DHFR.
  Folate <=> Dihydrofolate. Dihydrofolate + NADP+ <=> Folate + NADPH + H+ (R02236, EC 1.5.1.3). Catalysed by dihydrofolate reductase: 113925224, DHFR.

[Other genes on the map]
  DLD (113911884): dihydrolipoyl dehydrogenase, mitochondrial [K00382; EC 1.8.1.4]
  113913766: glycine cleavage system H protein [K02437]
  113925247: glycine cleavage system H protein [K02437]
  113929215: LOW QUALITY PROTEIN: dihydrolipoyl dehydrogenase, mitochondrial-like [K00382; EC 1.8.1.4]
  113930864: glycine cleavage system H protein [K02437]
  GLDC (113934774): glycine dehydrogenase (decarboxylating), mitochondrial [K00281; EC 1.4.4.2]
  GCSH (113936036): glycine cleavage system H protein, mitochondrial [K02437]
  113938199: glycine cleavage system H protein [K02437]

[Compounds on the reference map, across all species]
ATP; S-Adenosyl-L-methionine; S-Adenosyl-L-homocysteine; Glycine; L-Serine; L-Methionine; L-Cysteine; Tetrahydrofolate; Choline; 5,10-Methylenetetrahydrofolate; L-Homocysteine; Adenosine; Sarcosine; 10-Formyltetrahydrofolate; dTMP; dUMP; Dihydrofolate; 5-Methyltetrahydrofolate; 5,10-Methenyltetrahydrofolate; Folate; Betaine aldehyde; 5-Formiminotetrahydrofolate; Betaine; N,N-Dimethylglycine; L-Cystathionine; Folinic acid

This pathway is One carbon pool by folate - Zalophus californianus (California sea lion).
KEGG pathway zca00670
Class: Metabolism > Metabolism of cofactors and vitamins

[Modules complete in this genome]
  Methionine degradation (M00035)
  C1-unit interconversion, eukaryotes (M00141)
  Cysteine biosynthesis, homocysteine + serine => cysteine (M00338)
  Betaine biosynthesis, choline => betaine (M00555)
  Glycine cleavage system (M00621)
  Betaine metabolism, animals, betaine => glycine (M00974)

[Related pathways]
  Glycine, serine and threonine metabolism; Cysteine and methionine metabolism; Folate biosynthesis
